EMBL GEMs Bifidobacterium tsurumiense JCM 13495: Arginine and proline metabolism
Organism: Bifidobacterium tsurumiense JCM 13495
17 reactions and 11 genes.
The model file names no subsystems; reactions are grouped by the subsystem or pathway that their identifiers have in BiGG, VMH, KEGG or MetaCyc, so a group may be only a fragment of its pathway.

1. Acetylornithine deacetylase, EC 3.5.1.16
   N2-Acetyl-L-ornithine + H2O -> Acetate + Ornithine  (cytosol)

2. Acetylornithine transaminase, EC 2.6.1.11
   N2-Acetyl-L-ornithine + 2-Oxoglutarate <-> N-Acetyl-L-glutamate 5-semialdehyde + L-Glutamate  (cytosol)
   Genes: WP_026641939.1

3. N-acetyl-g-glutamyl-phosphate reductase, EC 1.2.1.38
   N-Acetyl-L-glutamate 5-semialdehyde + NADP+ + Phosphate <-> N-Acetyl-L-glutamyl 5-phosphate + H+ + NADPH  (cytosol)
   Genes: WP_026641942.1

4. N-acetylglutamate synthase, EC 2.3.1.1
   Acetyl-CoA + L-Glutamate -> N-Acetyl-L-glutamate + CoA + H+  (cytosol)
   Genes: WP_026641941.1

5. Acetylglutamate kinase, EC 2.7.2.8
   N-Acetyl-L-glutamate + ATP -> N-Acetyl-L-glutamyl 5-phosphate + ADP  (cytosol)
   Genes: WP_026641940.1

6. Glutamate 5-kinase, EC 2.7.2.11
   ATP + L-Glutamate -> ADP + L-Glutamate 5-phosphate  (cytosol)
   Genes: WP_026641647.1

7. Glutamate-5-semialdehyde dehydrogenase, EC 1.2.1.41
   L-Glutamate 5-phosphate + H+ + NADPH -> L-Glutamate 5-semialdehyde + NADP+ + Phosphate  (cytosol)
   Genes: WP_034533796.1

8. L-glutamate 5-semialdehyde dehydratase (spontaneous)
   L-Glutamate 5-semialdehyde -> 1-Pyrroline-5-carboxylate + H+ + H2O  (cytosol)
   Genes: none (spontaneous)

9. Pyrroline-5-carboxylate reductase, EC 1.5.1.2
   1-Pyrroline-5-carboxylate + 2 H+ + NADPH -> NADP+ + L-Proline  (cytosol)
   Genes: WP_026642623.1

10. Pyrroline-5-carboxylate reductase(nadh), EC 1.5.99.8
   1-Pyrroline-5-carboxylate + 2 H+ + NADH -> NAD+ + L-Proline  (cytosol)
   Genes: WP_026642623.1

11. Glutamate 5 semialdehyde dehydrogenase, EC 1.2.1.41
   L-Glutamate 5-phosphate + H+ + NADH -> L-Glutamate 5-semialdehyde + NAD+ + Phosphate  (cytosol)
   Genes: WP_034533796.1

12. Argininosuccinate synthase, EC 6.3.4.5
   L-Aspartate + ATP + L-Citrulline -> AMP + N(omega)-(L-Arginino)succinate + H+ + Diphosphate  (cytosol)
   Genes: WP_026641936.1

13. Argininosuccinate lyase, EC 4.3.2.1
   N(omega)-(L-Arginino)succinate <-> L-Arginine + Fumarate  (cytosol)
   Genes: WP_026641935.1

14. Carbamoyl-phosphate synthase (glutamine-hydrolysing), EC 6.3.5.5
   2 ATP + L-Glutamine + H2O + Bicarbonate -> 2 ADP + Carbamoyl phosphate + L-Glutamate + 2 H+ + Phosphate  (cytosol)
   Genes: WP_026642158.1 or WP_026642159.1

15. Putrescine Transaminase, EC 2.6.1.82
   2-Oxoglutarate + Putrescine -> 4-Aminobutanal + L-Glutamate  (cytosol)

16. Aminobutyraldehyde dehydrogenase, EC 1.2.1.3
   4-Aminobutanal + H2O + NAD+ -> 4-Aminobutanoate + 2 H+ + NADH  (cytosol)

17. 4-aminobutyrate transaminase, EC 2.6.1.19
   4-Aminobutanoate + 2-Oxoglutarate -> L-Glutamate + Succinic semialdehyde  (cytosol)
   Genes: WP_026641939.1